Photosynthesis > photophosphorylation > photosystem II > photosynthetic acclimation > non-photochemical quenching (NPQ) > qE/qZ-type quenching > pH-sensor protein *(PsbS)
Solanum tuberosum, MapMan bin assignment (Mercator4 v7, UniTato)

Identifier: 1.1.1.5.2.1.1
Parent bin: Photosynthesis > photophosphorylation > photosystem II > photosynthetic acclimation > non-photochemical quenching (NPQ) > qE/qZ-type quenching

Genes assigned to this bin (1):
- Soltu.DM.06G017440
